Organism: Candidatus Saccharibacteria bacterium RAAC3 TM7 1, genome GCA_000503915.1 (Other_Bacteria); 1 of 10 orthologous groups of one pathway present.

- MetK, S-adenosylmethionine synthetase (COG0192; EC 2.5.1.6): RAAC3_TM7C00001G0891 (AHB42729.1, 320 aa)
  L-methionine + ATP + H2O = S-adenosyl-L-methionine + phosphate + diphosphate
Not found in this genome: ThrA (COG0460), MetA (COG1897), MetC (COG0626), MET2 (COG2021), MET17 (COG2873), MetE (COG0620), MetH1 (COG0646), MetH2 (COG1410), MetK2 (COG1812)

Pathway or system: Methionine biosynthesis.
